MapMan bin: Protein homeostasis > protein quality control > plastidial Hsp70 chaperone system > chaperone (cpHsc70)
Species: Marchantia polymorpha
Database: MapMan bin assignment (MapMan store resource 538)
Identifier: 19.1.4.1
Parent bin: Protein homeostasis > protein quality control > plastidial Hsp70 chaperone system

Genes assigned to this bin (2):
- mapoly0110s0006
- mapoly0110s0012
